Glutathione metabolism - Platalea leucorodia (Eurasian spoonbill)
KEGG pathway plec00480
Organism: Platalea leucorodia (Eurasian spoonbill) (Eukaryotes > Animals > Birds > Pelecaniformes)
Genes are placed on KEGG's reference pathway by orthology. The organism may not use every step.
Only part of this genome's gene assignments is listed here.
Class: Metabolism > Metabolism of other amino acids

Reactions:
* gamma-L-Glutamyl-L-cysteine => L-Cysteine + 5-Oxoproline. gamma-L-Glutamyl-L-cysteine <=> 5-Oxoproline + L-Cysteine (R02743, EC 4.3.2.9). Catalysed by gamma-glutamylcyclotransferase: GGCT (309590120).
* 5-Oxoproline => L-Glutamate. ATP + 5-Oxoproline + 2 H2O <=> ADP + Orthophosphate + L-Glutamate (R00251, EC 3.5.2.9). Catalysed by 5-oxoprolinase (ATP-hydrolysing): OPLAH (309590082).
* NADPH + Glutathione disulfide => NADP+ + Glutathione. 2 Glutathione + NADP+ <=> Glutathione disulfide + NADPH + H+ (R00115, EC 1.8.1.7). Catalysed by glutathione reductase (NADPH): GSR (309592656).
* Glutathione => Glutathione disulfide. Hydrogen peroxide + 2 Glutathione <=> Glutathione disulfide + 2 H2O (R00274, EC 1.11.1.9). Catalysed by glutathione peroxidase: GPX7 (309590613), GPX1 (309594987), GPX3 (309596400), GPX8 (309602369).
* Cys-Gly => Glycine + L-Cysteine. Cys-Gly + H2O <=> L-Cysteine + Glycine (R00899, EC 3.4.11.2). Catalysed by aminopeptidase N: ANPEP (309595149).
* (5-L-Glutamyl)-L-amino acid <=> 5-Oxoproline + L-Amino acid (R03749, EC 4.3.2.9). Catalysed by gamma-glutamylcyclotransferase: GGCT.
* RX + Glutathione => R-S-Glutathione. RX + Glutathione <=> Halide + R-S-Glutathione (R03522, EC 2.5.1.18). Catalysed by prostaglandin-H2 D-isomerase / glutathione transferase: HPGDS (309591998); glutathione S-transferase kappa 1: GSTK1 (309600723).
* R-S-Cysteinylglycine => S-Substituted L-cysteine + Glycine. R-S-Cysteinylglycine + H2O <=> S-Substituted L-cysteine + Glycine (R04951, EC 3.4.11.2). Catalysed by aminopeptidase N: ANPEP.
* Glutathione <=> Cys-Gly + 5-Oxoproline (R11861, EC 4.3.2.7). Catalysed by glutathione-specific gamma-glutamylcyclotransferase: CHAC2 (309588303), CHAC1 (309592997).
* Glutathione => Glutathione disulfide. 2 Glutathione + ROOH <=> Glutathione disulfide + H2O + ROH (R12578, EC 1.11.1.27). Catalysed by peroxiredoxin 6: PRDX6 (309591257).
* NADP+ => NADPH. 6-Phospho-D-gluconate + NADP+ <=> D-Ribulose 5-phosphate + CO2 + NADPH + H+ (R01528, EC 1.1.1.44). Catalysed by 6-phosphogluconate dehydrogenase: PGD (309598341).
